L-threonine biosynthesis in Canicola haemoglobinophilus

Class: Amino-acid biosynthesis. Proteins placed by automatic annotation (unreviewed entries).

Sub-pathway: L-threonine from L-aspartate
Step 1 of 5: aspartate kinase (EC 2.7.2.4). Genes: lysC (NCTC1659_02407, A0A1V4B0B4)
  L-aspartate + ATP = 4-phospho-L-aspartate + ADP [RHEA:23776]
Step 1 of 5: aspartate kinase (EC 2.7.2.4); homoserine dehydrogenase (EC 1.1.1.3). Genes: thrA (NCTC1659_02162, A0A1V4B0K8)
  L-aspartate + ATP = 4-phospho-L-aspartate + ADP [RHEA:23776]
  L-homoserine + NAD(+) = L-aspartate 4-semialdehyde + NADH + H(+) [RHEA:15757]
  L-homoserine + NADP(+) = L-aspartate 4-semialdehyde + NADPH + H(+) [RHEA:15761]
Step 2 of 5: aspartate-semialdehyde dehydrogenase (EC 1.2.1.11). Genes: asd (NCTC1659_01239, A0A1V4B2L0)
  L-aspartate 4-semialdehyde + phosphate + NADP(+) = 4-phospho-L-aspartate + NADPH + H(+) [RHEA:24284]
Step 4 of 5: homoserine kinase (EC 2.7.1.39). Genes: thrB (NCTC1659_02161, A0A1V4B0K3)
  L-homoserine + ATP = O-phospho-L-homoserine + ADP + H(+) [RHEA:13985]
Step 5 of 5: threonine synthase (EC 4.2.3.1). Genes: thrC (NCTC1659_02160, A0A1V4B0K0)
  O-phospho-L-homoserine + H2O = L-threonine + phosphate [RHEA:10840]
